Methane metabolism - Protaetiibacter sp. SSC-01
KEGG pathway proa00680
Organism: Protaetiibacter sp. SSC-01 (Prokaryotes > Bacteria > Actinomycetota > Protaetiibacter)
The steps and any description are KEGG's general ones. This genome's genes are matched to them by orthology.
Only part of this genome's gene assignments is listed here.
Class: Metabolism > Energy metabolism

Methane is metabolized principally by methanotrophs and methanogens in the global carbon cycle. Methanotrophs consume methane as the only source of carbon, while methanogens produce methane as a metabolic byproduct. Methylotrophs, which are microorganisms that can obtain energy for growth by oxidizing one-carbon compounds, such as methanol and methane, are situated between methanotrophs and methanogens. Methanogens can obtain energy for growth by converting a limited number of substrates to methane under anaerobic conditions. Three types of methanogenic pathways are known: CO2 to methane, methanol to methane, and acetate to methane. Methanogens use 2-mercaptoethanesulfonate (CoM; coenzyme M) as the terminal methyl carrier in methanogenesis and have four enzymes for CoM biosynthesis. Coenzyme B-Coenzyme M heterodisulfide reductase (Hdr), requiring for the final reaction steps of methanogenic pathway, is divided into two types: cytoplasmic HdrABC in most methanogens and membrane-bound HdrED in Methanosarcina species. In methanotrophs and methyltrophs methane is oxidized to form formaldehyde, which is at the diverging point for further oxidation to CO2 for energy source and assimilation for biosynthesis. There are three pathways that convert formaldehyde to C2 or C3 compounds: serine pathway, ribulose monophosphate pathway, and xylulose monophosphate pathway. The first two pathways are found in prokaryotes and the third is found in yeast. As a special case of methylotrophs, various amines can be used as carbon sources in trimethylamine metabolism.

## Serine biosynthesis, glycerate-3P => serine (module M00020, partly present)
Step 1: 3-Phospho-D-glycerate => 3-Phosphonooxypyruvate. 3-Phospho-D-glycerate + NAD+ <=> 3-Phosphonooxypyruvate + NADH + H+ (R01513, EC 1.1.1.95). Catalysed by D-3-phosphoglycerate dehydrogenase / 2-oxoglutarate reductase: H4J02_10870.
Step 2: 3-Phosphonooxypyruvate => O-Phospho-L-serine. Reaction R04173.
Step 3: O-Phospho-L-serine => L-Serine. O-Phospho-L-serine + H2O <=> L-Serine + Orthophosphate (R00582, EC 3.1.3.3). Catalysed by phosphoserine phosphatase: serB (H4J02_07070).

## Further reactions
* Glycine => L-Serine. 5,10-Methylenetetrahydrofolate + Glycine + H2O <=> Tetrahydrofolate + L-Serine (R00945, EC 2.1.2.1). Catalysed by glycine hydroxymethyltransferase: H4J02_02390.
* 2-Phospho-D-glycerate <=> Phosphoenolpyruvate. 2-Phospho-D-glycerate <=> Phosphoenolpyruvate + H2O (R00658, EC 4.2.1.11). Catalysed by enolase 1/2/3: eno (H4J02_10370).
* Acetate <=> Acetyl phosphate. ATP + Acetate <=> ADP + Acetyl phosphate (R00315, EC 2.7.2.1). Catalysed by acetate kinase: H4J02_04840.
* Acetyl phosphate <=> Acetyl-CoA. Acetyl-CoA + Orthophosphate <=> CoA + Acetyl phosphate (R00230, EC 2.3.1.8). Catalysed by phosphate acetyltransferase: pta (H4J02_04845).
* Acetate <=> Acetyl-CoA. ATP + Acetate + CoA <=> AMP + Diphosphate + Acetyl-CoA (R00235, EC 6.2.1.1). Catalysed by acetyl-CoA synthetase: acs (H4J02_11725), acs (H4J02_13490).
* D-Fructose 1,6-bisphosphate => D-Fructose 6-phosphate. D-Fructose 1,6-bisphosphate + H2O <=> D-Fructose 6-phosphate + Orthophosphate (R00762, EC 3.1.3.11). Catalysed by fructose-1,6-bisphosphatase II: glpX (H4J02_03060).
* L-Serine => 5,10-Methylenetetrahydromethanopterin. L-Serine + 5,6,7,8-Tetrahydromethanopterin <=> 5,10-Methylenetetrahydromethanopterin + Glycine + H2O (R09099, EC 2.1.2.1). Catalysed by glycine hydroxymethyltransferase: H4J02_02390.
